methylglyoxal degradation

Organism: Solanum tuberosum
Source: PotatoCyc_SGN Gramene table (computationally predicted pathway/genome database)

Steps:
1. methylglyoxal + glutathione => (R)-S-lactoylglutathione (EC 4.4.1.5; GLYOXI-RXN)
   enzyme: LACTOYLGLUTATHIONE LYASE, encoded by SGNU269605, SGNU269604
2. (R)-S-lactoylglutathione + H2O => H+ + glutathione + (R)-lactate (EC 3.1.2.6; GLYOXII-RXN)
   enzyme: HYDROXYACYLGLUTATHIONE HYDROLASE, encoded by SGNU286011

Genes (3): SGNU269605, SGNU269604, SGNU286011

Identifier: PWY-901
Synonyms: glyoxalase system
Pathway class: Aldehyde Degradation; Methylglyoxal Detoxification
Evidence in the reference record: experimental
References: PMID 8824231, 9261170

Summary (from the reference record of this pathway):
Methylglyoxal is toxic compound that is formed as a by-product of glycolysis from triose phosphates through the action of triose-phosphate isomerase. One route by which methylglyoxal can be catabolized is a glyoxalase system in which methylglyoxal is condensed with glutathione to give S-D-lactoylglutathione by the action of glyoxalase I (GLO1) [PMID 8824231], and the glutathione thiolester is then hydrolyzed to lactic acid and glutathione by glyoxalase II (GLO2 and GLO4) [PMID 9261170]. The GLO2 gene is expressed on both glucose and glycerol and the active Glo2p protein is localized in the cytoplasm. The GLO4 gene is only active on glycerol and the active Glo4p is localized in the mitochondrial matrix [PMID 9261170]. Deletion of either GLO1 or GLO2 and GLO4 results in increased sensitivity to exogenous methylglyoxal [PMID 8824231][PMID 9261170].
